Isopentenyl diphosphate biosynthesis via DXP pathway in Paenibacillus etheri

Class: Isoprenoid biosynthesis. Proteins placed by automatic annotation (unreviewed entries).

Sub-pathway: isopentenyl diphosphate from 1-deoxy-D-xylulose 5-phosphate
Step 1 of 6: 1-deoxy-D-xylulose-5-phosphate reductoisomerase (EC 1.1.1.267). Genes: dxr (UQ64_12335, A0A0W1B1X0)
  2-C-methyl-D-erythritol 4-phosphate + NADP(+) = 1-deoxy-D-xylulose 5-phosphate + NADPH + H(+) [RHEA:13717]
Step 2 of 6: 2-C-methyl-D-erythritol 4-phosphate cytidylyltransferase (EC 2.7.7.60). Genes: ispD (UQ64_26555, A0A0W1ASN2)
  2-C-methyl-D-erythritol 4-phosphate + CTP + H(+) = 4-CDP-2-C-methyl-D-erythritol + diphosphate [RHEA:13429]
Step 3 of 6: 4-(cytidine 5'-diphospho)-2-C-methyl-D-erythritol kinase (EC 2.7.1.148). Genes: ipk (UQ64_00120, A0A0W1B579)
  4-CDP-2-C-methyl-D-erythritol + ATP = 4-CDP-2-C-methyl-D-erythritol 2-phosphate + ADP + H(+) [RHEA:18437]
Step 4 of 6: 2-C-methyl-D-erythritol 2,4-cyclodiphosphate synthase (EC 4.6.1.12). Genes: ispF (UQ64_26550, A0A0W1ASR6)
  4-CDP-2-C-methyl-D-erythritol 2-phosphate = 2-C-methyl-D-erythritol 2,4-cyclic diphosphate + CMP [RHEA:23864]
Step 5 of 6: (E)-4-hydroxy-3-methylbut-2-enyl-diphosphate synthase (flavodoxin) (EC 1.17.7.3). Genes: ispG (UQ64_05000, A0A0W1B525)
  (2E)-4-hydroxy-3-methylbut-2-enyl diphosphate + oxidized [flavodoxin] + H2O + 2 H(+) = 2-C-methyl-D-erythritol 2,4-cyclic diphosphate + reduced [flavodoxin] [RHEA:43604]
Step 6 of 6: 4-hydroxy-3-methylbut-2-enyl diphosphate reductase (EC 1.17.7.4). Genes: ispH (UQ64_20545, A0A0W1AVT5)
  isopentenyl diphosphate + 2 oxidized [2Fe-2S]-[ferredoxin] + H2O = (2E)-4-hydroxy-3-methylbut-2-enyl diphosphate + 2 reduced [2Fe-2S]-[ferredoxin] + 2 H(+) [RHEA:24488]
  dimethylallyl diphosphate + 2 oxidized [2Fe-2S]-[ferredoxin] + H2O = (2E)-4-hydroxy-3-methylbut-2-enyl diphosphate + 2 reduced [2Fe-2S]-[ferredoxin] + 2 H(+) [RHEA:24825]
